AGORA2 Carnobacterium maltaromaticum ATCC 35586: Benzoate degradation
Organism: Carnobacterium maltaromaticum ATCC 35586
3 reactions and 5 genes.

- 2-Hydroxymuconate ⇌ 4-Oxalocrotonate in the cytosol. 4-oxalocrotonate tautomerase (EC 5.3.2.6), encoded by KQG_RS0105720 or KQG_RS0103865. MetaNetX MNXR59574.
- 2-Carboxy-2,5-dihydro-5-oxofuran-2-acetate + H+ → 5-Oxo-4,5-dihydrofuran-2-acetate + CO2 in the cytosol. 4-carboxymuconolactone decarboxylase (EC 4.1.1.44), encoded by KQG_RS0104495 or KQG_RS0100455. MetaNetX MNXR228.
- 5-Oxo-4,5-dihydrofuran-2-acetate + H2O → 3-Oxoadipate + H+ in the cytosol. 3-oxoadipate enol-lactone hydrolase (EC 3.1.1.24), encoded by KQG_RS0108525. MetaNetX MNXR4008.